A KEGG organism pathway
Organism: Takifugu flavidus (sansaifugu) (Eukaryotes > Animals > Fishes > other Teleostei)
Genes are placed on KEGG's reference pathway by orthology. The organism may not use every step.

Genes
dag1 (130524976): dystroglycan 1 [K06265]
130530012: dystroglycan 1 [K06265]
tfr1b (130513950): transferrin receptor 1b [K06503]
tfr1a (130538897): transferrin receptor 1a isoform X1 [K06503]
lamp1a (130521746): lysosome-associated membrane glycoprotein 1a [K06528]
lamp1b (130530145): lysosome-associated membrane glycoprotein 1b [K06528]
lamp2 (130531416): lysosome-associated membrane glycoprotein 2 isoform X1 [K06528]
nrp2a (130522441): neuropilin 2 [K06819]
130527289: neuropilin 2 [K06819]
130514682: myosin-11-like [K10352]
130515581: myosin-9-like isoform X1 [K10352]
130515585: myosin-10 isoform X1 [K10352]
130527270: myosin-10-like isoform X1 [K10352]
130527867: myosin-9-like isoform X1 [K10352]
myh11a (130527956): myosin-11a isoform X1 [K10352]
130515829: protocadherin delta 1 [K16498]
pcdh20 (130521800): protocadherin delta 1 [K16498]
pcdh7b (130522475): protocadherin delta 1 [K16498]
pcdh7a (130527233): protocadherin delta 1 [K16498]
pcdh11 (130531059): protocadherin delta 1 [K16498]
130531442: protocadherin delta 1 [K16498]
pcdh20l (130531881): protocadherin delta 1 [K16498]
pcdh1a (130537471): protocadherin delta 1 [K16498]

The pathway described above: Virion - Lassa virus and SFTS virus - Takifugu flavidus (sansaifugu)
KEGG pathway tfs03273
Class: Genetic Information Processing > Information processing in viruses
